# Multi-process regulation > phosphatidylinositol and inositol phosphate system > degradation > SAC phosphoinositide phosphatase activities > SAC-group-III phosphoinositide phosphatase

Organism: Marchantia polymorpha
Source: MapMan bin assignment (MapMan store resource 538)

Genes assigned to this bin (1):
- mapoly0056s0107

Identifier: 27.6.2.6.3
Parent bin: Multi-process regulation > phosphatidylinositol and inositol phosphate system > degradation > SAC phosphoinositide phosphatase activities
